Organism: Emcibacter nanhaiensis. Proteins placed by automatic annotation (unreviewed entries).

Sub-pathway: N(2)-acetyl-L-ornithine from L-glutamate
Step 1 of 4: amino-acid N-acetyltransferase (EC 2.3.1.1); glutamate N-acetyltransferase (EC 2.3.1.35). Genes: argJ (FIV46_04115, A0A501PNK6)
  L-glutamate + acetyl-CoA = N-acetyl-L-glutamate + CoA + H(+) [RHEA:24292]
  N(2)-acetyl-L-ornithine + L-glutamate = N-acetyl-L-glutamate + L-ornithine [RHEA:15349]
Step 2 of 4: acetylglutamate kinase (EC 2.7.2.8). Genes: argB (FIV46_17220, A0A501PDD8)
  N-acetyl-L-glutamate + ATP = N-acetyl-L-glutamyl 5-phosphate + ADP [RHEA:14629]
Step 3 of 4: N-acetyl-gamma-glutamyl-phosphate reductase (EC 1.2.1.38). Genes: argC (FIV46_01430, A0A501PRI2)
  N-acetyl-L-glutamate 5-semialdehyde + phosphate + NADP(+) = N-acetyl-L-glutamyl 5-phosphate + NADPH + H(+) [RHEA:21588]
Step 4 of 4: acetylornithine transaminase (EC 2.6.1.11). Genes: argD (FIV46_14805, A0A501PBL3)
  N(2)-acetyl-L-ornithine + 2-oxoglutarate = N-acetyl-L-glutamate 5-semialdehyde + L-glutamate [RHEA:18049]

Sub-pathway: carbamoyl phosphate from bicarbonate
Step 1 of 1: carbamoyl-phosphate synthase (glutamine-hydrolyzing) (EC 6.3.5.5). Genes: carA (FIV46_16530, A0A501PBZ0)
  hydrogencarbonate + L-glutamine + 2 ATP + H2O = carbamoyl phosphate + L-glutamate + 2 ADP + phosphate + 2 H(+) [RHEA:18633]
  L-glutamine + H2O = L-glutamate + NH4(+) [RHEA:15889]
Step 1 of 1: carbamoyl-phosphate synthase (glutamine-hydrolyzing) (EC 6.3.5.5); carbamoyl-phosphate synthase (ammonia) (EC 6.3.4.16). Genes: carB (FIV46_16535, A0A501PBC7)
  hydrogencarbonate + L-glutamine + 2 ATP + H2O = carbamoyl phosphate + L-glutamate + 2 ADP + phosphate + 2 H(+) [RHEA:18633]
  hydrogencarbonate + NH4(+) + 2 ATP = carbamoyl phosphate + 2 ADP + phosphate + 2 H(+) [RHEA:18029]

Sub-pathway: L-arginine from L-ornithine and carbamoyl phosphate
Step 2 of 3: argininosuccinate synthase (EC 6.3.4.5). Genes: argG (FIV46_03490, A0A501PSX0)
  L-citrulline + L-aspartate + ATP = 2-(N(omega)-L-arginino)succinate + AMP + diphosphate + H(+) [RHEA:10932]
Step 3 of 3: argininosuccinate lyase (EC 4.3.2.1). Genes: argH (FIV46_05435, A0A501PMI8)
  2-(N(omega)-L-arginino)succinate = fumarate + L-arginine [RHEA:24020]

Pathway: L-arginine biosynthesis (amino-acid biosynthesis) in Emcibacter nanhaiensis.
